Organism: Trochodendron aralioides
Source: MapMan bin assignment (PLAZA 5.0)

Genes assigned to this bin (2):
- TAR625G0473
- TAR381G1555

MapMan bin: Photosynthesis > photophosphorylation > photosystem II > LHC-II complex > component LHCb6
Identifier: 1.1.1.1.4
Parent bin: Photosynthesis > photophosphorylation > photosystem II > LHC-II complex
